Organism: Slackia faecicanis. Proteins placed by automatic annotation (unreviewed entries).

Member: D-alanine--D-alanine ligase (EC 6.3.2.4). Genes: ddl (DMP07_08180, A0A3N0ADM4)
  2 D-alanine + ATP = D-alanyl-D-alanine + ADP + phosphate + H(+) [RHEA:11224]
Member: UDP-N-acetylmuramate dehydrogenase (EC 1.3.1.98). Genes: murB (DMP07_08435, A0A3N0ADC0), murB (DMP07_00070, A0A3N0AHI2)
  UDP-N-acetyl-alpha-D-muramate + NADP(+) = UDP-N-acetyl-3-O-(1-carboxyvinyl)-alpha-D-glucosamine + NADPH + H(+) [RHEA:12248]
Member: glutamate racemase (EC 5.1.1.3). Genes: murI (DMP07_03245, A0A3N0AGW3)
  L-glutamate = D-glutamate [RHEA:12813]
Member: UDP-N-acetylmuramoyl-L-alanine--D-glutamate ligase (EC 6.3.2.9). Genes: murD (DMP07_08455, A0A3N0AEC8)
  UDP-N-acetyl-alpha-D-muramoyl-L-alanine + D-glutamate + ATP = UDP-N-acetyl-alpha-D-muramoyl-L-alanyl-D-glutamate + ADP + phosphate + H(+) [RHEA:16429]
Member: UDP-N-acetylglucosamine 1-carboxyvinyltransferase (EC 2.5.1.7). Genes: murA (DMP07_05035, A0A3N0AEU9)
  phosphoenolpyruvate + UDP-N-acetyl-alpha-D-glucosamine = UDP-N-acetyl-3-O-(1-carboxyvinyl)-alpha-D-glucosamine + phosphate [RHEA:18681]
Member: UDP-N-acetylmuramate--L-alanine ligase (EC 6.3.2.8). Genes: murC (DMP07_08440, A0A3N0AF94)
  UDP-N-acetyl-alpha-D-muramate + L-alanine + ATP = UDP-N-acetyl-alpha-D-muramoyl-L-alanine + ADP + phosphate + H(+) [RHEA:23372]
Member: UDP-N-acetylmuramoyl-tripeptide--D-alanyl-D-alanine ligase (EC 6.3.2.10). Genes: murF (DMP07_08465, A0A3N0ADL0)
  D-alanyl-D-alanine + UDP-N-acetyl-alpha-D-muramoyl-L-alanyl-gamma-D-glutamyl-meso-2,6-diaminopimelate + ATP = UDP-N-acetyl-alpha-D-muramoyl-L-alanyl-gamma-D-glutamyl-meso-2,6-diaminopimeloyl-D-alanyl-D-alanine + ADP + phosphate + H(+) [RHEA:28374]
Member: phospho-N-acetylmuramoyl-pentapeptide-transferase (EC 2.7.8.13). Genes: mraY (DMP07_08460, A0A3N0AEJ1)
  UDP-N-acetyl-alpha-D-muramoyl-L-alanyl-gamma-D-glutamyl-meso-2,6-diaminopimeloyl-D-alanyl-D-alanine + di-trans,octa-cis-undecaprenyl phosphate = di-trans,octa-cis-undecaprenyl diphospho-N-acetyl-alpha-D-muramoyl-L-alanyl-D-glutamyl-meso-2,6-diaminopimeloyl-D-alanyl-D-alanine + UMP [RHEA:28386]
Member: undecaprenyldiphospho-muramoylpentapeptide beta-N-acetylglucosaminyltransferase (EC 2.4.1.227). Genes: murG (DMP07_08445, A0A3N0ADC4)
  di-trans,octa-cis-undecaprenyl diphospho-N-acetyl-alpha-D-muramoyl-L-alanyl-D-glutamyl-meso-2,6-diaminopimeloyl-D-alanyl-D-alanine + UDP-N-acetyl-alpha-D-glucosamine = di-trans,octa-cis-undecaprenyl diphospho-[N-acetyl-alpha-D-glucosaminyl-(1->4)]-N-acetyl-alpha-D-muramoyl-L-alanyl-D-glutamyl-meso-2,6-diaminopimeloyl-D-alanyl-D-alanine + UDP + H(+) [RHEA:31227]
Member: lipid II isoglutaminyl synthase (glutamine-hydrolyzing) (EC 6.3.5.13); glutaminase (EC 3.5.1.2). Genes: gatD (DMP07_08010, A0A3N0AEQ6)
  beta-D-GlcNAc-(1->4)-Mur2Ac(oyl-L-Ala-gamma-D-Glu-L-Lys-D-Ala-D-Ala)-di-trans,octa-cis-undecaprenyl diphosphate + L-glutamine + ATP + H2O = beta-D-GlcNAc-(1->4)-Mur2Ac(oyl-L-Ala-D-isoglutaminyl-L-Lys-D-Ala-D-Ala)-di-trans,octa-cis-undecaprenyl diphosphate + L-glutamate + ADP + phosphate + H(+) [RHEA:57928]
  L-glutamine + H2O = L-glutamate + NH4(+) [RHEA:15889]
Member: lipid II isoglutaminyl synthase (glutamine-hydrolyzing) (EC 6.3.5.13). Genes: murT (DMP07_08005, A0A3N0ADQ5)
  beta-D-GlcNAc-(1->4)-Mur2Ac(oyl-L-Ala-gamma-D-Glu-L-Lys-D-Ala-D-Ala)-di-trans,octa-cis-undecaprenyl diphosphate + L-glutamine + ATP + H2O = beta-D-GlcNAc-(1->4)-Mur2Ac(oyl-L-Ala-D-isoglutaminyl-L-Lys-D-Ala-D-Ala)-di-trans,octa-cis-undecaprenyl diphosphate + L-glutamate + ADP + phosphate + H(+) [RHEA:57928]
  beta-D-GlcNAc-(1->4)-Mur2Ac(oyl-L-Ala-gamma-D-Glu-L-Lys-D-Ala-D-Ala)-di-trans,octa-cis-undecaprenyl diphosphate + ATP = beta-D-GlcNAc-(1->4)-Mur2Ac(oyl-L-Ala-gamma-D-O-P-Glu-L-Lys-D-Ala-D-Ala)-di-trans,octa-cis-undecaprenyl diphosphate + ADP [RHEA:59488]
  beta-D-GlcNAc-(1->4)-Mur2Ac(oyl-L-Ala-gamma-D-O-P-Glu-L-Lys-D-Ala-D-Ala)-di-trans,octa-cis-undecaprenyl diphosphate + NH4(+) = beta-D-GlcNAc-(1->4)-Mur2Ac(oyl-L-Ala-D-isoglutaminyl-L-Lys-D-Ala-D-Ala)-di-trans,octa-cis-undecaprenyl diphosphate + phosphate + H(+) [RHEA:57932]
Other members. Genes: murE (DMP07_06575, A0A3N0AER4), DMP07_01420 (A0A3N0AJ23)

Pathway: peptidoglycan biosynthesis (cell wall biogenesis) in Slackia faecicanis.
